Glycine biosynthesis in Thiohalocapsa marina

Class: Amino-acid biosynthesis. Proteins placed by automatic annotation (unreviewed entries).

Sub-pathway: glycine from L-serine
Step 1 of 1: glycine hydroxymethyltransferase (EC 2.1.2.1). Genes: glyA (F2Q65_03805, A0A5M8FTA0)
  (6R)-5,10-methylene-5,6,7,8-tetrahydrofolate + glycine + H2O = (6S)-5,6,7,8-tetrahydrofolate + L-serine [RHEA:15481]
